Methionine and cysteine metabolism in Enterococcus gallinarum ERR2221347
Subsystem of AGORA2 Enterococcus gallinarum ERR2221347, a genome-scale metabolic model of Enterococcus gallinarum ERR2221347, version 2.01. It holds 17 reactions and 18 genes.

reaction | equation | compartment | EC | gene rule | PMID
homoserine O-succinyltransferase | L-homoserine + Succinyl-CoA → CoA + O-Succinyl-L-homoserine | cytosol | 2.3.1.46 | ERR2221347.contigs.RAST.CDS.3015 | -
O-succinylhomoserine lyase reversible | L-cysteine + O-Succinyl-L-homoserine ⇌ L-cystathionine + H+ + Succinate | cytosol | 4.2.99.9 | ERR2221347.contigs.RAST.CDS.3014 | -
Cystathionine G-Lyase | L-cystathionine + H2O → 2-Oxobutanoate + L-cysteine + Ammonium | cytosol | 4.4.1.1 | ERR2221347.contigs.RAST.CDS.1866 | -
O-succinylhomoserine lyase (elimination), reversible | H2O + O-Succinyl-L-homoserine ⇌ 2-Oxobutanoate + H+ + Ammonium + Succinate | cytosol | 4.2.99.9 | ERR2221347.contigs.RAST.CDS.3014 | -
Cysteine Desulfhydrase | L-cysteine + H2O → Hydrogen sulfide + Ammonium + Pyruvate | cytosol | 4.4.1.1 | ERR2221347.contigs.RAST.CDS.1866 or ERR2221347.contigs.RAST.CDS.44 | -
cysteine synthase | O-Acetyl-L-serine + Hydrogen sulfide → Acetate + L-cysteine + H+ | cytosol | 2.5.1.47 | ERR2221347.contigs.RAST.CDS.1655 | -
cysteine synthase (Thiosulfate) | O-Acetyl-L-serine + Reduced thioredoxin + thiosulfate(2-) ⇌ Acetate + L-cysteine + H+ + Sulfite + Oxidized thioredoxin | cytosol | 2.5.1.47 | ERR2221347.contigs.RAST.CDS.1655 | -
O-Acetyl-L-homoserine succinate-lyase (adding cysteine) | O-Acetyl-L-homoserine + L-cysteine → Acetate + L-cystathionine + H+ | cytosol | 2.5.1.48 | ERR2221347.contigs.RAST.CDS.3014 | -
cystathionine b-lyase | L-cystathionine + H2O → L-homocysteine + Ammonium + Pyruvate | cytosol | 4.4.1.8 | ERR2221347.contigs.RAST.CDS.44 | -
Cystathionine Beta-Synthase | L-homocysteine + L-serine → L-cystathionine + H2O | cytosol | 4.2.1.22 | ERR2221347.contigs.RAST.CDS.1867 | -
L-methionine-S-oxide reductase, reversible | L-Methionine Sulfoxide + Reduced thioredoxin ⇌ H2O + L-methionine + Oxidized thioredoxin | cytosol | 1.8.4.13, 1.8.4.14 | ERR2221347.contigs.RAST.CDS.790 or ERR2221347.contigs.RAST.CDS.3105 or ERR2221347.contigs.RAST.CDS.1394 | -
Methionine Adenosyltransferase | ATP + H2O + L-methionine → S-Adenosyl-L-methionine + phosphate + Diphosphate | cytosol | 2.5.1.6 | ERR2221347.contigs.RAST.CDS.78 | -
S-Adenosyl-L-methionine DNA cytosine-5--methyltransferase | S-Adenosyl-L-methionine + DNA cytosine → S-Adenosyl-L-homocysteine + DNA 5-methylcytosine + H+ | cytosol | - | ERR2221347.contigs.RAST.CDS.1865 | -
S-adenosylhomocysteine nucleosidase reversible | S-Adenosyl-L-homocysteine + H2O ⇌ Adenine + S-Ribosyl-L-homocysteine | cytosol | 3.2.2.9 | ERR2221347.contigs.RAST.CDS.805 and ERR2221347.contigs.RAST.CDS.805 | -
S-ribosylhomocysteine cleavage enzyme | S-Ribosyl-L-homocysteine → 4,5-dihydroxy-2,3-pentanedione + L-homocysteine | cytosol | 4.4.1.21 | ERR2221347.contigs.RAST.CDS.1864 | -
Serine acetyltransferase (EC 2.3.1.30) | Acetyl-CoA + L-serine → O-Acetyl-L-serine + CoA | cytosol | 2.3.1.30 | ERR2221347.contigs.RAST.CDS.3087 or ERR2221347.contigs.RAST.CDS.267 or ERR2221347.contigs.RAST.CDS.268 | -
L-Serine Ammonia-Lyase Ec:4.3.1.17 | L-serine → Ammonium + Pyruvate | cytosol | 4.3.1.17 | ERR2221347.contigs.RAST.CDS.1307 and ERR2221347.contigs.RAST.CDS.1308 | -

Genes: ERR2221347.contigs.RAST.CDS.805, ERR2221347.contigs.RAST.CDS.1865, ERR2221347.contigs.RAST.CDS.1866, ERR2221347.contigs.RAST.CDS.44, ERR2221347.contigs.RAST.CDS.1655, ERR2221347.contigs.RAST.CDS.1867, ERR2221347.contigs.RAST.CDS.3015, ERR2221347.contigs.RAST.CDS.78, ERR2221347.contigs.RAST.CDS.3014, ERR2221347.contigs.RAST.CDS.790, ERR2221347.contigs.RAST.CDS.3105, ERR2221347.contigs.RAST.CDS.1394, ERR2221347.contigs.RAST.CDS.1864, ERR2221347.contigs.RAST.CDS.3087, ERR2221347.contigs.RAST.CDS.267, ERR2221347.contigs.RAST.CDS.268, ERR2221347.contigs.RAST.CDS.1307, ERR2221347.contigs.RAST.CDS.1308